Murein Recycling in Paenibacillus oryzae 1DrF 4
Subsystem of EMBL GEMs Paenibacillus oryzae 1DrF 4, a genome-scale metabolic model of Paenibacillus oryzae 1DrF 4. It holds 3 reactions and 3 genes.
The model file names no subsystems; reactions are grouped by the subsystem or pathway that their identifiers have in BiGG, VMH, KEGG or MetaCyc, so a group may be only a fragment of its pathway.

1. Murein D,D-endopeptidase (murein4px4p) (periplasm)
   H2O + Two disacharide linked murein units, tetrapeptide corsslinked tetrapeptide (A2pm->D-ala) (middle of chain) -> Two linked disacharide tetrapeptide murein units (uncrosslinked, middle of chain)  (periplasm)

2. Murein lytic transglycosylase (murein4p4p) (periplasm)
   Two linked disacharide tetrapeptide murein units (uncrosslinked, middle of chain) -> 2 N-Acetyl-D-glucosamine(anhydrous)N-Acetylmuramyl-tetrapeptide  (periplasm)
   Genes: WP_068680112.1 or WP_068681694.1 or WP_082967493.1

3. N-Acetyl-D-glucosamine(anhydrous)N-Acetylmuramyl-tetrapeptide amidase (periplasm)
   N-Acetyl-D-glucosamine(anhydrous)N-Acetylmuramyl-tetrapeptide + H2O -> L-alanine-D-glutamate-meso-2,6-diaminoheptanedioate-D-alanine + N-Acetyl-D-glucosamine(anhydrous)N-Acetylmuramic acid  (periplasm)